Organism: Spizellomyces punctatus DAOM BR117. Proteins placed by automatic annotation (unreviewed entries).

Sub-pathway: lanosterol from farnesyl diphosphate
Step 2 of 3: squalene monooxygenase (EC 1.14.14.17). Genes: SPPG_01579 (A0A0L0HTF4)
  squalene + reduced [NADPH--hemoprotein reductase] + O2 = (S)-2,3-epoxysqualene + oxidized [NADPH--hemoprotein reductase] + H2O + H(+) [RHEA:25282]

Pathway: lanosterol biosynthesis (terpene metabolism) in Spizellomyces punctatus DAOM BR117.
